Organism: Marchantia polymorpha
Source: MapMan bin assignment (PLAZA 5.0)

Condensin I/II complex (2):
Mapoly0189s0011, Mapoly0005s0174

Condensin I complex (3):
Mapoly0002s0133, Mapoly0022s0167, Mapoly0032s0119

Condensin II complex (3):
Mapoly0045s0033, Mapoly0098s0043, Mapoly0137s0008

MapMan bin: Cell cycle organisation > mitosis and meiosis > chromatin condensation
Identifier: 13.3.1
Parent bin: Cell cycle organisation > mitosis and meiosis
Child terms with annotated genes: Cell cycle organisation > mitosis and meiosis > chromatin condensation > condensin I/II complex (2); Cell cycle organisation > mitosis and meiosis > chromatin condensation > condensin I complex (3); Cell cycle organisation > mitosis and meiosis > chromatin condensation > condensin II complex (3)
